MapMan bin: Photosynthesis > photophosphorylation > chlororespiration > NADH dehydrogenase-like (NDH) complex > subcomplex B > component PnsB2/NDF2
Species: Sorghum bicolor
Database: MapMan bin assignment (PLAZA 5.0)
Identifier: 1.1.8.1.3.2
Parent bin: Photosynthesis > photophosphorylation > chlororespiration > NADH dehydrogenase-like (NDH) complex > subcomplex B

Genes assigned to this bin (1):
- LOC8080528 (photosynthetic NDH subunit of subcomplex B 2, chloroplastic)
